Aminoacyl-tRNA biosynthesis - Mycolicibacterium psychrotolerans
KEGG pathway mpsc00970
Organism: Mycolicibacterium psychrotolerans (Prokaryotes > Bacteria > Actinomycetota > Mycolicibacterium)
The steps and any description are KEGG's general ones. This genome's genes are matched to them by orthology.
Class: Genetic Information Processing > Translation

## Reactions
  L-Tyrosine => L-Tyrosyl-tRNA(Tyr). ATP + L-Tyrosine + tRNA(Tyr) <=> AMP + Diphosphate + L-Tyrosyl-tRNA(Tyr) (R02918, EC 6.1.1.1). Catalysed by tyrosyl-tRNA synthetase: tyrS (MPSYJ_37720).
  L-Alanine => L-Alanyl-tRNA. ATP + L-Alanine + tRNA(Ala) <=> AMP + Diphosphate + L-Alanyl-tRNA (R03038, EC 6.1.1.7). Catalysed by alanyl-tRNA synthetase: alaS (MPSYJ_40450).
  L-Arginine => L-Arginyl-tRNA(Arg). ATP + L-Arginine + tRNA(Arg) <=> AMP + Diphosphate + L-Arginyl-tRNA(Arg) (R03646, EC 6.1.1.19). Catalysed by arginyl-tRNA synthetase: argS (MPSYJ_24830).
  L-Asparaginyl-tRNA(Asn) => L-Aspartyl-tRNA(Asn). L-Asparaginyl-tRNA(Asn) + L-Glutamate + Orthophosphate + ADP <=> L-Aspartyl-tRNA(Asn) + L-Glutamine + ATP + H2O (R04212, EC 6.3.5.6). Catalysed by aspartyl-tRNA(Asn)/glutamyl-tRNA(Gln) amidotransferase subunit A: gatA (MPSYJ_45480); aspartyl-tRNA(Asn)/glutamyl-tRNA(Gln) amidotransferase subunit B: gatB (MPSYJ_45460); aspartyl-tRNA(Asn)/glutamyl-tRNA(Gln) amidotransferase subunit C: gatC (MPSYJ_45490).
  L-Cysteine => L-Cysteinyl-tRNA(Cys). ATP + L-Cysteine + tRNA(Cys) <=> AMP + Diphosphate + L-Cysteinyl-tRNA(Cys) (R03650, EC 6.1.1.16). Catalysed by cysteinyl-tRNA synthetase: cysS (MPSYJ_15580).
  Glutaminyl-tRNA => L-Glutamyl-tRNA(Gln). Glutaminyl-tRNA + L-Glutamate + Orthophosphate + ADP <=> L-Glutamyl-tRNA(Gln) + L-Glutamine + ATP + H2O (R03905, EC 6.3.5.7). Catalysed by aspartyl-tRNA(Asn)/glutamyl-tRNA(Gln) amidotransferase subunit A: gatA; aspartyl-tRNA(Asn)/glutamyl-tRNA(Gln) amidotransferase subunit B: gatB; aspartyl-tRNA(Asn)/glutamyl-tRNA(Gln) amidotransferase subunit C: gatC.
  Glycine => Glycyl-tRNA(Gly). ATP + Glycine + tRNA(Gly) <=> AMP + Diphosphate + Glycyl-tRNA(Gly) (R03654, EC 6.1.1.14). Catalysed by glycyl-tRNA synthetase: glyS (MPSYJ_29510).
  L-Histidine => L-Histidyl-tRNA(His). ATP + L-Histidine + tRNA(His) <=> AMP + Diphosphate + L-Histidyl-tRNA(His) (R03655, EC 6.1.1.21). Catalysed by histidyl-tRNA synthetase: hisS (MPSYJ_40950).
  L-Isoleucine => L-Isoleucyl-tRNA(Ile). ATP + L-Isoleucine + tRNA(Ile) <=> AMP + Diphosphate + L-Isoleucyl-tRNA(Ile) (R03656, EC 6.1.1.5). Catalysed by isoleucyl-tRNA synthetase: ileS (MPSYJ_39220).
  L-Leucine => L-Leucyl-tRNA. ATP + L-Leucine + tRNA(Leu) <=> AMP + Diphosphate + L-Leucyl-tRNA (R03657, EC 6.1.1.4). Catalysed by leucyl-tRNA synthetase: leuS (MPSYJ_08790).
  L-Lysine => L-Lysyl-tRNA. ATP + L-Lysine + tRNA(Lys) <=> AMP + Diphosphate + L-Lysyl-tRNA (R03658, EC 6.1.1.6). Catalysed by lysyl-tRNA synthetase, class II: lysS (MPSYJ_15380), lysX (MPSYJ_38040).
  L-Methionine => L-Methionyl-tRNA. ATP + L-Methionine + tRNA(Met) <=> AMP + Diphosphate + L-Methionyl-tRNA (R03659, EC 6.1.1.10). Catalysed by methionyl-tRNA synthetase: metG (MPSYJ_20460).
  L-Methionyl-tRNA + 10-Formyltetrahydrofolate <=> Tetrahydrofolate + N-Formylmethionyl-tRNA (R03940, EC 2.1.2.9). Catalysed by methionyl-tRNA formyltransferase: fmt (MPSYJ_40000).
  L-Phenylalanine => L-Phenylalanyl-tRNA(Phe). ATP + L-Phenylalanine + tRNA(Phe) <=> AMP + Diphosphate + L-Phenylalanyl-tRNA(Phe) (R03660, EC 6.1.1.20). Catalysed by phenylalanyl-tRNA synthetase alpha chain: pheS (MPSYJ_37920); phenylalanyl-tRNA synthetase beta chain: pheT (MPSYJ_37910).
  L-Proline => L-Prolyl-tRNA(Pro). ATP + L-Proline + tRNA(Pro) <=> AMP + Diphosphate + L-Prolyl-tRNA(Pro) (R03661, EC 6.1.1.15). Catalysed by prolyl-tRNA synthetase: proS (MPSYJ_43670).
  L-Serine => L-Seryl-tRNA(Ser). ATP + L-Serine + tRNA(Ser) <=> AMP + Diphosphate + L-Seryl-tRNA(Ser) (R03662, EC 6.1.1.11). Catalysed by seryl-tRNA synthetase: serS (MPSYJ_12210).
  L-Threonine => L-Threonyl-tRNA(Thr). ATP + L-Threonine + tRNA(Thr) <=> AMP + Diphosphate + L-Threonyl-tRNA(Thr) (R03663, EC 6.1.1.3). Catalysed by threonyl-tRNA synthetase: thrS (MPSYJ_41390).
  L-Tryptophan => L-Tryptophanyl-tRNA(Trp). ATP + L-Tryptophan + tRNA(Trp) <=> AMP + Diphosphate + L-Tryptophanyl-tRNA(Trp) (R03664, EC 6.1.1.2). Catalysed by tryptophanyl-tRNA synthetase: trpS (MPSYJ_51770).
  L-Valine => L-Valyl-tRNA(Val). ATP + L-Valine + tRNA(Val) <=> AMP + Diphosphate + L-Valyl-tRNA(Val) (R03665, EC 6.1.1.9). Catalysed by valyl-tRNA synthetase: valS (MPSYJ_28300).
  L-Aspartate => L-Aspartyl-tRNA(Asp). tRNA(Asp) + L-Aspartate + ATP <=> L-Aspartyl-tRNA(Asp) + Diphosphate + AMP (R05577, EC 6.1.1.12). Catalysed by aspartyl-tRNA synthetase: aspS (MPSYJ_40720).
  L-Glutamate => L-Glutamyl-tRNA(Glu). tRNA(Glu) + L-Glutamate + ATP <=> L-Glutamyl-tRNA(Glu) + Diphosphate + AMP (R05578, EC 6.1.1.17). Catalysed by glutamyl-tRNA synthetase: gltX_1 (MPSYJ_13630), gltX_2 (MPSYJ_45310).
  L-Serine => L-Seryl-tRNA(Sec). ATP + L-Serine + tRNA(Sec) <=> AMP + Diphosphate + L-Seryl-tRNA(Sec) (R08218, EC 6.1.1.11). Catalysed by seryl-tRNA synthetase: serS.
  L-Seryl-tRNA(Sec) => L-Selenocysteinyl-tRNA(Sec). L-Seryl-tRNA(Sec) + Selenophosphoric acid <=> L-Selenocysteinyl-tRNA(Sec) + Orthophosphate (R08219, EC 2.9.1.1). Catalysed by L-seryl-tRNA(Ser) seleniumtransferase: selA (MPSYJ_55110).

## Other genes on the map
  MPSYJ_t00210: tRNA-Ala [K14218]
  MPSYJ_t00040: tRNA-Ala [K14218]
  MPSYJ_t00500: tRNA-Ala [K14218]
  MPSYJ_t00080: tRNA-Arg [K14219]
  MPSYJ_t00250: tRNA-Arg [K14219]
  MPSYJ_t00190: tRNA-Arg [K14219]
  MPSYJ_t00290: tRNA-Arg [K14219]
  MPSYJ_t00320: tRNA-Asn [K14220]
  MPSYJ_t00170: tRNA-Asp [K14221]
  MPSYJ_t00440: tRNA-Cys [K14222]
  MPSYJ_t00380: tRNA-Cys [K14222]
  MPSYJ_t00480: tRNA-Gln [K14223]
  MPSYJ_t00220: tRNA-Gln [K14223]
  MPSYJ_t00160: tRNA-Glu [K14224]
  MPSYJ_t00470: tRNA-Glu [K14224]
  MPSYJ_t00020: tRNA-Gly [K14225]
  MPSYJ_t00300: tRNA-Gly [K14225]
  MPSYJ_t00430: tRNA-Gly [K14225]
  MPSYJ_t00280: tRNA-His [K14226]
  MPSYJ_t00050: tRNA-Ile [K14227]
  MPSYJ_t00230: tRNA-Leu [K14228]
  MPSYJ_t00360: tRNA-Leu [K14228]
  MPSYJ_t00390: tRNA-Leu [K14228]
  MPSYJ_t00030: tRNA-Leu [K14228]
  MPSYJ_t00260: tRNA-Leu [K14228]
  MPSYJ_t00150: tRNA-Lys [K14229]
  MPSYJ_t00270: tRNA-Lys [K14229]
  MPSYJ_t00330: tRNA-Met [K14230]
  MPSYJ_t00510: tRNA-Met [K14230]
  MPSYJ_t00560: tRNA-Met [K14230]
  MPSYJ_t00180: tRNA-Phe [K14231]
  MPSYJ_t00370: tRNA-Pro [K14232]
  MPSYJ_t00110: tRNA-Pro [K14232]
  MPSYJ_t00310: tRNA-Pro [K14232]
  MPSYJ_t00090: tRNA-Ser [K14233]
  MPSYJ_t00070: tRNA-Ser [K14233]
  MPSYJ_t00100: tRNA-Ser [K14233]
  MPSYJ_t00060: tRNA-Ser [K14233]
  MPSYJ_t00140: tRNA-Thr [K14234]
  MPSYJ_t00120: tRNA-Thr [K14234]
  MPSYJ_t00570: tRNA-Thr [K14234]
  MPSYJ_t00550: tRNA-Trp [K14235]
  MPSYJ_t00010: tRNA-Tyr [K14236]
  MPSYJ_t00420: tRNA-Val [K14237]
  MPSYJ_t00450: tRNA-Val [K14237]
  MPSYJ_t00340: tRNA-Val [K14237]
  MPSYJ_t00590: tRNA-Sec [K14238]
